Circadian rhythm - fly - Ceratosolen solmsi marchali (fig wasp)
KEGG pathway csol04711
Organism: Ceratosolen solmsi marchali (fig wasp) (Eukaryotes > Animals > Insects > Hymenoptera)
Projected from a reference pathway through KEGG orthologs, so not all of it need apply to this organism.
Class: Organismal Systems > Environmental adaptation

[Interactions and regulation (reference wiring, genes placed by orthology)]
* 105366972 [CSNK1E] changes state to 105366972 [CSNK1E].
* 105366972 [CSNK1E] changes state to 105366972 [CSNK1E].
* 105366972 [CSNK1E] inhibits the complex of 105360168 [ARNTL] + Clk/105363202 [CLOCK].
* The complex of 105360168 [ARNTL] + Clk/105363202 [CLOCK] induces expression of cwo, 105360124 [VRI] and 105360192 [HLF].
* 105360192 [HLF] induces expression of Clk/105363202 [CLOCK] and 105360168 [ARNTL].
* 105360124 [VRI] represses expression of Clk/105363202 [CLOCK] and 105360168 [ARNTL].

[Genes]
* 105366972: casein kinase I isoform epsilon-like [K08960; EC 2.7.11.1]
* 105368611: protein LSM12 homolog [K23643]
* 105363699: ataxin-2-like protein [K23625]
* tyf (105362652): uncharacterized protein DDB_G0284459 [K23644]
* Clk (105367469): circadian locomoter output cycles protein kaput [K02223; EC 2.3.1.48]
* 105363202: LOW QUALITY PROTEIN: aryl hydrocarbon receptor nuclear translocator homolog [K02223; EC 2.3.1.48]
* 105360168: protein cycle isoform X1 [K02296]
* cwo (105363596): transcriptional regulator GZF3-like [K27237]
* 105360124: basic-leucine zipper transcription factor A-like [K12114]
* 105360192: thyrotroph embryonic factor [K09057]
* 105361003: glycogen synthase kinase-3 beta isoform X1 [K03083; EC 2.7.11.26]
